One carbon pool by folate - Magallana angulata (Portugese oyster)
KEGG pathway canu00670
Organism: Magallana angulata (Portugese oyster) (Eukaryotes > Animals > other Protostomes > Mollusks)
Genes are placed on KEGG's reference pathway by orthology. The organism may not use every step.
Class: Metabolism > Metabolism of cofactors and vitamins

## C1-unit interconversion, eukaryotes (module M00141, complete in this genome)
1. Tetrahydrofolate <=> 5,10-Methylenetetrahydrofolate. 5,10-Methylenetetrahydrofolate + Glycine + H2O <=> Tetrahydrofolate + L-Serine (R00945, EC 2.1.2.1). Catalysed by glycine hydroxymethyltransferase: 128166375, 128182347.
2. 5,10-Methylenetetrahydrofolate <=> 5,10-Methenyltetrahydrofolate. 5,10-Methylenetetrahydrofolate + NADP+ <=> 5,10-Methenyltetrahydrofolate + NADPH (R01220, EC 1.5.1.5). Catalysed by methylenetetrahydrofolate dehydrogenase (NADP+) / methenyltetrahydrofolate cyclohydrolase / formyltetrahydrofolate synthetase: 128175536. Alternatively: 5,10-Methylenetetrahydrofolate + NAD+ <=> 5,10-Methenyltetrahydrofolate + NADH (R01218, EC 1.5.1.15). Catalysed by methylenetetrahydrofolate dehydrogenase(NAD+) / 5,10-methenyltetrahydrofolate cyclohydrolase: 128165840.
3. 5,10-Methenyltetrahydrofolate <=> 10-Formyltetrahydrofolate. 5,10-Methenyltetrahydrofolate + H2O <=> 10-Formyltetrahydrofolate + H+ (R01655, EC 3.5.4.9). Catalysed by methylenetetrahydrofolate dehydrogenase (NADP+) / methenyltetrahydrofolate cyclohydrolase / formyltetrahydrofolate synthetase: 128175536; methylenetetrahydrofolate dehydrogenase(NAD+) / 5,10-methenyltetrahydrofolate cyclohydrolase: 128165840.
4. 10-Formyltetrahydrofolate <=> Tetrahydrofolate. Tetrahydrofolate + Formate + ATP <=> ADP + Orthophosphate + 10-Formyltetrahydrofolate (R00943, EC 6.3.4.3). Catalysed by methylenetetrahydrofolate dehydrogenase (NADP+) / methenyltetrahydrofolate cyclohydrolase / formyltetrahydrofolate synthetase: 128175536.

## Further reactions
  5-Methyltetrahydrofolate <=> Tetrahydrofolate. 5-Methyltetrahydrofolate + L-Homocysteine <=> Tetrahydrofolate + L-Methionine (R00946, EC 2.1.1.13). Catalysed by 5-methyltetrahydrofolate--homocysteine methyltransferase: 128175462.
  Tetrahydrofolate <=> 5,10-Methylenetetrahydrofolate. [Protein]-S8-aminomethyldihydrolipoyllysine + Tetrahydrofolate <=> Dihydrolipoylprotein + 5,10-Methylenetetrahydrofolate + Ammonia (R04125, EC 2.1.2.10). Catalysed by glycine cleavage system T protein (aminomethyltransferase): 128161643.
  5,10-Methylenetetrahydrofolate => 5-Methyltetrahydrofolate. 5-Methyltetrahydrofolate + NADP+ <=> 5,10-Methylenetetrahydrofolate + NADPH + H+ (R01224, EC 1.5.1.53). Catalysed by methylenetetrahydrofolate reductase (NADPH): 128189541.
  5,10-Methylenetetrahydrofolate <=> Dihydrofolate. dUMP + 5,10-Methylenetetrahydrofolate <=> Dihydrofolate + dTMP (R02101, EC 2.1.1.45). Catalysed by thymidylate synthase: 128184613.
  5,10-Methenyltetrahydrofolate => Folinic acid. Folinic acid <=> 5,10-Methenyltetrahydrofolate + H2O (R02300, EC 2.1.2.10). Catalysed by glycine cleavage system T protein (aminomethyltransferase): 128161643.
  Folinic acid => 5,10-Methenyltetrahydrofolate. ATP + Folinic acid + H+ <=> ADP + Orthophosphate + 5,10-Methenyltetrahydrofolate (R02301, EC 6.3.3.2). Catalysed by 5-formyltetrahydrofolate cyclo-ligase: 128177336.
  5,10-Methenyltetrahydrofolate <=> 5-Formiminotetrahydrofolate. 5-Formiminotetrahydrofolate + H+ <=> 5,10-Methenyltetrahydrofolate + Ammonia (R02302, EC 4.3.1.4). Catalysed by glutamate formiminotransferase / formiminotetrahydrofolate cyclodeaminase: 128162828.
  5-Formiminotetrahydrofolate <=> Tetrahydrofolate. 5-Formiminotetrahydrofolate + L-Glutamate <=> Tetrahydrofolate + N-Formimino-L-glutamate (R02287, EC 2.1.2.5). Catalysed by glutamate formiminotransferase / formiminotetrahydrofolate cyclodeaminase: 128162828.
  5,10-Methenyltetrahydrofolate => Tetrahydrofolate. 5'-Phosphoribosylglycinamide + 5,10-Methenyltetrahydrofolate + H2O <=> 5'-Phosphoribosyl-N-formylglycinamide + Tetrahydrofolate (R04326, EC 2.1.2.2). Catalysed by phosphoribosylamine--glycine ligase / phosphoribosylglycinamide formyltransferase / phosphoribosylformylglycinamidine cyclo-ligase: 128189987.
  Folinic acid => Tetrahydrofolate. Folinic acid + L-Glutamate <=> Tetrahydrofolate + N-Formyl-L-glutamate (R03189, EC 2.1.2.5). Catalysed by glutamate formiminotransferase / formiminotetrahydrofolate cyclodeaminase: 128162828.
  10-Formyltetrahydrofolate => Tetrahydrofolate. 10-Formyltetrahydrofolate + NADP+ + H2O <=> Tetrahydrofolate + CO2 + NADPH + H+ (R00941, EC 1.5.1.6). Catalysed by formyltetrahydrofolate dehydrogenase: 128160321.
  10-Formyltetrahydrofolate => Tetrahydrofolate. L-Methionyl-tRNA + 10-Formyltetrahydrofolate <=> Tetrahydrofolate + N-Formylmethionyl-tRNA (R03940, EC 2.1.2.9). Catalysed by methionyl-tRNA formyltransferase: 128172164.
  10-Formyltetrahydrofolate <=> Tetrahydrofolate. 10-Formyltetrahydrofolate + 5'-Phosphoribosylglycinamide <=> Tetrahydrofolate + 5'-Phosphoribosyl-N-formylglycinamide (R04325, EC 2.1.2.2). Catalysed by phosphoribosylamine--glycine ligase / phosphoribosylglycinamide formyltransferase / phosphoribosylformylglycinamidine cyclo-ligase: 128189987.
  10-Formyltetrahydrofolate <=> Tetrahydrofolate. 10-Formyltetrahydrofolate + 1-(5'-Phosphoribosyl)-5-amino-4-imidazolecarboxamide <=> Tetrahydrofolate + 1-(5'-Phosphoribosyl)-5-formamido-4-imidazolecarboxamide (R04560, EC 2.1.2.3). Catalysed by phosphoribosylaminoimidazolecarboxamide formyltransferase / IMP cyclohydrolase: 128164602.

## Modules complete in this genome
  Methionine degradation (M00035)
  C1-unit interconversion, eukaryotes (M00141)
  Cysteine biosynthesis, homocysteine + serine => cysteine (M00338)
  Betaine biosynthesis, choline => betaine (M00555)
  Glycine cleavage system (M00621)
